Transport, periplasmatic in Leptotrichia shahii DSM 19757
Subsystem of AGORA2 Leptotrichia shahii DSM 19757, a genome-scale metabolic model of Leptotrichia shahii DSM 19757, version 2.01. It holds 215 reactions.
Reactions are grouped by the subsystem they have in other AGORA2 strains.

reaction | equation | compartment | EC | gene rule | PMID
meso-2,6-Diaminoheptanedioate diffusion extracellular to periplasm | meso-2,6-Diaminoheptanedioate [extracellular] ⇌ meso-2,6-Diaminoheptanedioate [periplasm] | several | - | - | -
M-diaminopimelic acid ABC transport, periplasmatic | meso-2,6-Diaminoheptanedioate [periplasm] + ATP [cytoplasm] + Water [cytoplasm] → meso-2,6-Diaminoheptanedioate [cytoplasm] + ADP [cytoplasm] + proton [cytoplasm] + hydrogenphosphate [cytoplasm] | several | - | - | -
7-Aminoclonazepam diffusion extracellular to periplasm | 7-Aminoclonazepam [extracellular] ⇌ 7-Aminoclonazepam [periplasm] | several | - | - | -
7-Aminoclonazepam transport, reversible, hypothetical reaction, periplasmatic | 7-Aminoclonazepam [periplasm] ⇌ 7-Aminoclonazepam [cytoplasm] | several | - | - | -
acetaldehyde diffusion extracellular to periplasm | Acetaldehyde [extracellular] ⇌ Acetaldehyde [periplasm] | several | - | - | -
Acetaldehyde Reversible Transport, periplasmatic | Acetaldehyde [periplasm] ⇌ Acetaldehyde [cytoplasm] | several | - | - | -
N-acetyl-D-glucosamine diffusion extracellular to periplasm | N-acetyl-D-glucosamine [extracellular] ⇌ N-acetyl-D-glucosamine [periplasm] | several | - | - | -
N-Acetyl-D-glucosamine transport via PEP:Pyr PTS, periplasmatic | N-acetyl-D-glucosamine [periplasm] + Phosphoenolpyruvate [cytoplasm] → N-acetyl-D-glucosamine 6-phosphate(2-) [cytoplasm] + Pyruvate [cytoplasm] | several | - | - | -
acetate diffusion extracellular to periplasm | Acetate [extracellular] ⇌ Acetate [periplasm] | several | - | - | -
acetate transporter, periplasmatic | Acetate [periplasm] ⇌ Acetate [cytoplasm] | several | - | - | -
L-alanyl-L-aspartate diffusion extracellular to periplasm | L-alanyl-L-aspartate [extracellular] ⇌ L-alanyl-L-aspartate [periplasm] | several | - | - | -
L-alanyl-L-aspartate transport via ABC system, periplasmatic | L-alanyl-L-aspartate [periplasm] + ATP [cytoplasm] + Water [cytoplasm] → ADP [cytoplasm] + L-alanyl-L-aspartate [cytoplasm] + proton [cytoplasm] + hydrogenphosphate [cytoplasm] | several | - | - | -
L-alanyl-L-glutamine diffusion extracellular to periplasm | L-alanyl-L-glutamine [extracellular] ⇌ L-alanyl-L-glutamine [periplasm] | several | - | - | -
L-alanyl-L-glutamine transport via ABC system, periplasmatic | L-alanyl-L-glutamine [periplasm] + ATP [cytoplasm] + Water [cytoplasm] → ADP [cytoplasm] + L-alanyl-L-glutamine [cytoplasm] + proton [cytoplasm] + hydrogenphosphate [cytoplasm] | several | - | - | -
L-alanyl-L-glutamate diffusion extracellular to periplasm | L-alanyl-L-glutamate [extracellular] ⇌ L-alanyl-L-glutamate [periplasm] | several | - | - | -
L-alanyl-L-glutamate transport via ABC system, periplasmatic | L-alanyl-L-glutamate [periplasm] + ATP [cytoplasm] + Water [cytoplasm] → ADP [cytoplasm] + L-alanyl-L-glutamate [cytoplasm] + proton [cytoplasm] + hydrogenphosphate [cytoplasm] | several | - | - | -
L-alanylglycine diffusion extracellular to periplasm | L-alanylglycine [extracellular] ⇌ L-alanylglycine [periplasm] | several | - | - | -
L-alanylglycine transport via ABC system, periplasmatic | L-alanylglycine [periplasm] + ATP [cytoplasm] + Water [cytoplasm] → ADP [cytoplasm] + L-alanylglycine [cytoplasm] + proton [cytoplasm] + hydrogenphosphate [cytoplasm] | several | - | - | -
L-alanyl-L-histidine diffusion extracellular to periplasm | L-alanyl-L-histidine [extracellular] ⇌ L-alanyl-L-histidine [periplasm] | several | - | - | -
L-alanyl-L-histidine transport via ABC system, periplasmatic | L-alanyl-L-histidine [periplasm] + ATP [cytoplasm] + Water [cytoplasm] → ADP [cytoplasm] + L-alanyl-L-histidine [cytoplasm] + proton [cytoplasm] + hydrogenphosphate [cytoplasm] | several | - | - | -
L-alanyl-L-leucine diffusion extracellular to periplasm | L-alanyl-L-leucine [extracellular] ⇌ L-alanyl-L-leucine [periplasm] | several | - | - | -
L-alanyl-L-leucine transport via ABC system, periplasmatic | L-alanyl-L-leucine [periplasm] + ATP [cytoplasm] + Water [cytoplasm] → ADP [cytoplasm] + L-alanyl-L-leucine [cytoplasm] + proton [cytoplasm] + hydrogenphosphate [cytoplasm] | several | - | - | -
L-alanyl-L-threonine diffusion extracellular to periplasm | L-alanyl-L-threonine [extracellular] ⇌ L-alanyl-L-threonine [periplasm] | several | - | - | -
L-alanyl-L-threonine transport via ABC system, periplasmatic | L-alanyl-L-threonine [periplasm] + ATP [cytoplasm] + Water [cytoplasm] → ADP [cytoplasm] + L-alanyl-L-threonine [cytoplasm] + proton [cytoplasm] + hydrogenphosphate [cytoplasm] | several | - | - | -
L-alanine diffusion extracellular to periplasm | L-alanine [extracellular] ⇌ L-alanine [periplasm] | several | - | - | -
L-Alanine Reversible Transport via Proton Symport, periplasmatic | L-alanine [periplasm] + proton [periplasm] ⇌ L-alanine [cytoplasm] + proton [cytoplasm] | several | - | - | -
7-Amino Nitrozepam diffusion extracellular to periplasm | 7-Amino Nitrozepam [extracellular] ⇌ 7-Amino Nitrozepam [periplasm] | several | - | - | -
7-Amino Nitrozepam transport, reversible, hypothetical reaction, periplasmatic | 7-Amino Nitrozepam [periplasm] ⇌ 7-Amino Nitrozepam [cytoplasm] | several | - | - | -
Arbutin diffusion extracellular to periplasm | Arbutin [extracellular] ⇌ Arbutin [periplasm] | several | - | - | -
arbutin transport via PEP:Pyr PTS, periplasmatic | Arbutin [periplasm] + Phosphoenolpyruvate [cytoplasm] → Arbutin 6-phosphate [cytoplasm] + Pyruvate [cytoplasm] | several | - | - | -
L-arginine diffusion extracellular to periplasm | L-arginine [extracellular] ⇌ L-arginine [periplasm] | several | - | - | -
L-arginine transport via ABC system, periplasmatic | L-arginine [periplasm] + ATP [cytoplasm] + Water [cytoplasm] → ADP [cytoplasm] + L-arginine [cytoplasm] + proton [cytoplasm] + hydrogenphosphate [cytoplasm] | several | 3.6.3.21 | - | -
Biotin diffusion extracellular to periplasm | Biotin [extracellular] ⇌ Biotin [periplasm] | several | - | - | -
Biotin transport via ABC system, periplasmatic | ATP [cytoplasm] + Biotin [periplasm] + Water [cytoplasm] → ADP [cytoplasm] + Biotin [cytoplasm] + proton [cytoplasm] + hydrogenphosphate [cytoplasm] | several | - | - | -
calcium(2+) diffusion extracellular to periplasm | calcium(2+) [extracellular] ⇌ calcium(2+) [periplasm] | several | 3.6.3.8 | - | -
Calcium transport via proton antiport, irreversible, periplasmatic | calcium(2+) [periplasm] + proton [cytoplasm] → calcium(2+) [cytoplasm] + proton [periplasm] | several | - | - | -
cadmium transport out via ABC system, periplasmatic | ATP [cytoplasm] + Cadmium [cytoplasm] + Water [cytoplasm] → ADP [cytoplasm] + Cadmium [periplasm] + proton [cytoplasm] + hydrogenphosphate [cytoplasm] | several | - | - | -
Cadmium diffusion extracellular to periplasm | Cadmium [extracellular] ⇌ Cadmium [periplasm] | several | - | - | -
cellobiose diffusion extracellular to periplasm | cellobiose [extracellular] ⇌ cellobiose [periplasm] | several | - | - | -
cellobiose transport via PEPPyr PTS, periplasmatic | cellobiose [periplasm] + Phosphoenolpyruvate [cytoplasm] → 6-Phospho-beta-D-glucosyl-(1,4)-D-glucose [cytoplasm] + Pyruvate [cytoplasm] | several | - | - | -
L-cysteinylglycine diffusion extracellular to periplasm | L-cysteinylglycine [extracellular] ⇌ L-cysteinylglycine [periplasm] | several | - | - | -
L-cysteinylglycine transport via ABC system, periplasmatic | ATP [cytoplasm] + L-cysteinylglycine [periplasm] + Water [cytoplasm] → ADP [cytoplasm] + L-cysteinylglycine [cytoplasm] + proton [cytoplasm] + hydrogenphosphate [cytoplasm] | several | - | - | -
Chloramphenicol diffusion extracellular to periplasm | Chloramphenicol [extracellular] ⇌ Chloramphenicol [periplasm] | several | - | - | -
Chloramphenicol transport, reversible, hypothetical reaction, periplasmatic | Chloramphenicol [periplasm] ⇌ Chloramphenicol [cytoplasm] | several | - | - | -
Chloride diffusion extracellular to periplasm | Chloride [extracellular] ⇌ Chloride [periplasm] | several | - | - | -
Major Facilitator(MFS) TCDB:2.A.1.14.6, periplasmatic | Chloride [periplasm] ⇌ Chloride [cytoplasm] | several | - | - | -
carbon dioxide diffusion extracellular to periplasm | Carbon dioxide [extracellular] ⇌ Carbon dioxide [periplasm] | several | - | - | -
CO2 Transporter via Diffusion, periplasmatic | Carbon dioxide [periplasm] ⇌ Carbon dioxide [cytoplasm] | several | - | - | -
Co2+ diffusion extracellular to periplasm | Co2+ [extracellular] ⇌ Co2+ [periplasm] | several | - | - | -
cobalt transport in/out via permease (no H+), periplasmatic | Co2+ [cytoplasm] ⇌ Co2+ [periplasm] | several | - | - | -
chromate transport out via proton antiport, periplasmatic | chromate [cytoplasm] + proton [periplasm] ⇌ chromate [periplasm] + proton [cytoplasm] | several | - | - | -
chromate diffusion extracellular to periplasm | chromate [extracellular] ⇌ chromate [periplasm] | several | - | - | -
Cu2+ diffusion extracellular to periplasm | Cu2+ [extracellular] ⇌ Cu2+ [periplasm] | several | - | - | -
Copper transport via ABC system, periplasmatic | ATP [cytoplasm] + Cu2+ [periplasm] + Water [cytoplasm] → ADP [cytoplasm] + Cu2+ [cytoplasm] + proton [cytoplasm] + hydrogenphosphate [cytoplasm] | several | - | - | -
Copper export via ATPase, periplasmatic | ATP [cytoplasm] + Cu2+ [cytoplasm] + Water [cytoplasm] → ADP [cytoplasm] + Cu2+ [periplasm] + proton [cytoplasm] + hydrogenphosphate [cytoplasm] | several | - | - | -
Clonazepam diffusion extracellular to periplasm | Clonazepam [extracellular] ⇌ Clonazepam [periplasm] | several | - | - | -
Clonazepam transport, reversible, hypothetical reaction, periplasmatic | Clonazepam [periplasm] ⇌ Clonazepam [cytoplasm] | several | - | - | -
laurate diffusion extracellular to periplasm | laurate [extracellular] ⇌ laurate [periplasm] | several | - | - | -
Fatty acid (dodecanoate) transport via facilitated irreversible diffusion, periplasmatic | laurate [periplasm] ⇌ laurate [cytoplasm] | several | - | - | -
Gemcitabine diffusion extracellular to periplasm | Gemcitabine [extracellular] ⇌ Gemcitabine [periplasm] | several | - | - | -
Gemcitabine (2,2-difluorodeoxycytidine) Purine nucleoside ABC transporter, periplasmatic | ATP [cytoplasm] + Gemcitabine [periplasm] + Water [cytoplasm] → ADP [cytoplasm] + Gemcitabine [cytoplasm] + proton [cytoplasm] + hydrogenphosphate [cytoplasm] | several | - | - | -
2,2-Difluorodeoxyuridine export, periplasmatic | 2,2-Difluorodeoxyuridine [cytoplasm] → 2,2-Difluorodeoxyuridine [periplasm] | several | - | - | -
2,2-Difluorodeoxyuridine diffusion extracellular to periplasm | 2,2-Difluorodeoxyuridine [extracellular] ⇌ 2,2-Difluorodeoxyuridine [periplasm] | several | - | - | -
ethanol diffusion extracellular to periplasm | Ethanol [extracellular] ⇌ Ethanol [periplasm] | several | - | - | -
ethanol reversible transport via proton symport, periplasmatic | Ethanol [periplasm] + proton [periplasm] ⇌ Ethanol [cytoplasm] + proton [cytoplasm] | several | - | - | -
Fe2+ diffusion extracellular to periplasm | Fe2+ [extracellular] ⇌ Fe2+ [periplasm] | several | - | - | -
iron (II) transport via ABC system, periplasmatic | ATP [cytoplasm] + Fe2+ [periplasm] + Water [cytoplasm] → ADP [cytoplasm] + Fe2+ [cytoplasm] + proton [cytoplasm] + hydrogenphosphate [cytoplasm] | several | - | - | -
Fe3+ diffusion extracellular to periplasm | Fe3+ [extracellular] ⇌ Fe3+ [periplasm] | several | - | - | -
iron (III) transport via ABC system, periplasmatic | ATP [cytoplasm] + Fe3+ [periplasm] + Water [cytoplasm] → ADP [cytoplasm] + Fe3+ [cytoplasm] + proton [cytoplasm] + hydrogenphosphate [cytoplasm] | several | 3.6.3.30 | - | -
iron III transport, periplasmatic | Fe3+ [periplasm] → Fe3+ [cytoplasm] | several | - | - | -
Folate diffusion extracellular to periplasm | Folate [extracellular] ⇌ Folate [periplasm] | several | - | - | -
FOLt, periplasmatic | Folate [periplasm] + proton [periplasm] ⇌ Folate [cytoplasm] + proton [cytoplasm] | several | - | - | -
Formate diffusion extracellular to periplasm | Formate [extracellular] ⇌ Formate [periplasm] | several | - | - | -
formate transport in via proton symport, periplasmatic | Formate [periplasm] + proton [periplasm] ⇌ Formate [cytoplasm] + proton [cytoplasm] | several | - | - | -
D-Fructose diffusion extracellular to periplasm | D-Fructose [extracellular] ⇌ D-Fructose [periplasm] | several | - | - | -
D-fructose transport via PEP:Pyr PTS, periplasmatic | D-Fructose [periplasm] + Phosphoenolpyruvate [cytoplasm] → D-Fructose 1-phosphate [cytoplasm] + Pyruvate [cytoplasm] | several | - | - | -
Fumarate diffusion extracellular to periplasm | Fumarate [extracellular] ⇌ Fumarate [periplasm] | several | - | - | -
fumarate irreversible transport via symport, periplasmatic | Fumarate [periplasm] + proton [periplasm] → Fumarate [cytoplasm] + proton [cytoplasm] | several | - | - | -
galactitol diffusion extracellular to periplasm | galactitol [extracellular] ⇌ galactitol [periplasm] | several | - | - | -
Galactitol transport via PEP:Pyr PTS, periplasmatic | galactitol [periplasm] + Phosphoenolpyruvate [cytoplasm] → Galactitol 1-phosphate [cytoplasm] + Pyruvate [cytoplasm] | several | - | - | -
D-Glucosamine diffusion extracellular to periplasm | D-Glucosamine [extracellular] ⇌ D-Glucosamine [periplasm] | several | - | - | -
D-glucosamine transport via PEP:Pyr PTS, periplasmatic | D-Glucosamine [periplasm] + Phosphoenolpyruvate [cytoplasm] → D-Glucosamine 6-phosphate [cytoplasm] + Pyruvate [cytoplasm] | several | - | - | -
D-glucose diffusion extracellular to periplasm | D-glucose [extracellular] ⇌ D-glucose [periplasm] | several | - | - | -
D-glucose transport via ABC system, periplasmatic | ATP [cytoplasm] + D-glucose [periplasm] + Water [cytoplasm] → ADP [cytoplasm] + D-glucose [cytoplasm] + proton [cytoplasm] + hydrogenphosphate [cytoplasm] | several | 3.6.3.17 | - | -
D-glucose transport via PEP:Pyr PTS, periplasmatic | D-glucose [periplasm] + Phosphoenolpyruvate [cytoplasm] → D-Glucose 6-phosphate [cytoplasm] + Pyruvate [cytoplasm] | several | - | - | -
L-glutamine diffusion extracellular to periplasm | L-glutamine [extracellular] ⇌ L-glutamine [periplasm] | several | - | - | -
L-glutamine transport via ABC system, periplasmatic | ATP [cytoplasm] + L-glutamine [periplasm] + Water [cytoplasm] → ADP [cytoplasm] + L-glutamine [cytoplasm] + proton [cytoplasm] + hydrogenphosphate [cytoplasm] | several | 3.6.3.21 | - | -
L-glutamate diffusion extracellular to periplasm | L-glutamate [extracellular] ⇌ L-glutamate [periplasm] | several | - | - | -
L-glutamate transport via proton symport, reversible, periplasmatic | L-glutamate [periplasm] + proton [periplasm] ⇌ L-glutamate [cytoplasm] + proton [cytoplasm] | several | - | - | -
Na+/glutamate symport (reversible), periplasmatic | L-glutamate [periplasm] + Sodium [periplasm] ⇌ L-glutamate [cytoplasm] + Sodium [cytoplasm] | several | - | - | -
Glycyl-L-asparagine diffusion extracellular to periplasm | Glycyl-L-asparagine [extracellular] ⇌ Glycyl-L-asparagine [periplasm] | several | - | - | -
Glycyl-L-asparagine transport via ABC system, periplasmatic | ATP [cytoplasm] + Glycyl-L-asparagine [periplasm] + Water [cytoplasm] → ADP [cytoplasm] + Glycyl-L-asparagine [cytoplasm] + proton [cytoplasm] + hydrogenphosphate [cytoplasm] | several | - | - | -
Glycyl-L-aspartate diffusion extracellular to periplasm | Glycyl-L-aspartate [extracellular] ⇌ Glycyl-L-aspartate [periplasm] | several | - | - | -
Glycyl-L-aspartate transport via ABC system, periplasmatic | ATP [cytoplasm] + Glycyl-L-aspartate [periplasm] + Water [cytoplasm] → ADP [cytoplasm] + Glycyl-L-aspartate [cytoplasm] + proton [cytoplasm] + hydrogenphosphate [cytoplasm] | several | - | - | -
glycine betaine diffusion extracellular to periplasm | glycine betaine [extracellular] ⇌ glycine betaine [periplasm] | several | - | - | -
Glycine betaine transport via ABC system, periplasmatic | ATP [cytoplasm] + glycine betaine [periplasm] + Water [cytoplasm] → ADP [cytoplasm] + glycine betaine [cytoplasm] + proton [cytoplasm] + hydrogenphosphate [cytoplasm] | several | - | - | -
Gly-Cys diffusion extracellular to periplasm | Gly-Cys [extracellular] ⇌ Gly-Cys [periplasm] | several | - | - | -
Gly-Cys ABC transporter, periplasmatic | ATP [cytoplasm] + Gly-Cys [periplasm] + Water [cytoplasm] → ADP [cytoplasm] + Gly-Cys [cytoplasm] + proton [cytoplasm] + hydrogenphosphate [cytoplasm] | several | - | - | -
Glycyl-L-glutamine diffusion extracellular to periplasm | Glycyl-L-glutamine [extracellular] ⇌ Glycyl-L-glutamine [periplasm] | several | - | - | -
Glycyl-L-glutamine transport via ABC system, periplasmatic | ATP [cytoplasm] + Glycyl-L-glutamine [periplasm] + Water [cytoplasm] → ADP [cytoplasm] + Glycyl-L-glutamine [cytoplasm] + proton [cytoplasm] + hydrogenphosphate [cytoplasm] | several | - | - | -
Glycyl-L-glutamate diffusion extracellular to periplasm | Glycyl-L-glutamate [extracellular] ⇌ Glycyl-L-glutamate [periplasm] | several | - | - | -
Glycyl-L-glutamate transport via ABC system, periplasmatic | ATP [cytoplasm] + Glycyl-L-glutamate [periplasm] + Water [cytoplasm] → ADP [cytoplasm] + Glycyl-L-glutamate [cytoplasm] + proton [cytoplasm] + hydrogenphosphate [cytoplasm] | several | - | - | -
Glycylleucine diffusion extracellular to periplasm | Glycylleucine [extracellular] ⇌ Glycylleucine [periplasm] | several | - | - | -
Transport of Glycylleucine by the Apical Pept1 Amino Acid Transporters, periplasmatic | Glycylleucine [periplasm] + proton [periplasm] → Glycylleucine [cytoplasm] + proton [cytoplasm] | several | - | - | -
Glycyl-L-methionine diffusion extracellular to periplasm | Glycyl-L-methionine [extracellular] ⇌ Glycyl-L-methionine [periplasm] | several | - | - | -
Glycyl-L-methionine transport via ABC system, periplasmatic | ATP [cytoplasm] + Glycyl-L-methionine [periplasm] + Water [cytoplasm] → ADP [cytoplasm] + Glycyl-L-methionine [cytoplasm] + proton [cytoplasm] + hydrogenphosphate [cytoplasm] | several | - | - | -
Glycylphenylalanine diffusion extracellular to periplasm | Glycylphenylalanine [extracellular] ⇌ Glycylphenylalanine [periplasm] | several | - | - | -
Glycyl-L-phenylalanine transport via ABC system, periplasmatic | ATP [cytoplasm] + Glycylphenylalanine [periplasm] + Water [cytoplasm] → ADP [cytoplasm] + Glycylphenylalanine [cytoplasm] + proton [cytoplasm] + hydrogenphosphate [cytoplasm] | several | - | - | -
Glycylproline diffusion extracellular to periplasm | Glycylproline [extracellular] ⇌ Glycylproline [periplasm] | several | - | - | -
Glycyl-L-proline transport via ABC system, periplasmatic | ATP [cytoplasm] + Glycylproline [periplasm] + Water [cytoplasm] → ADP [cytoplasm] + Glycylproline [cytoplasm] + proton [cytoplasm] + hydrogenphosphate [cytoplasm] | several | - | - | -
Glycyl-L-tyrosine diffusion extracellular to periplasm | Glycyl-L-tyrosine [extracellular] ⇌ Glycyl-L-tyrosine [periplasm] | several | - | - | -
Glycyl-L-tyrosine transport via ABC system, periplasmatic | ATP [cytoplasm] + Glycyl-L-tyrosine [periplasm] + Water [cytoplasm] → ADP [cytoplasm] + Glycyl-L-tyrosine [cytoplasm] + proton [cytoplasm] + hydrogenphosphate [cytoplasm] | several | - | - | -
Glycine diffusion extracellular to periplasm | Glycine [extracellular] ⇌ Glycine [periplasm] | several | - | - | -
glycine reversible transport via sodium symport, periplasmatic | Glycine [periplasm] + Sodium [periplasm] ⇌ Glycine [cytoplasm] + Sodium [cytoplasm] | several | - | - | -
Water diffusion extracellular to periplasm | Water [extracellular] ⇌ Water [periplasm] | several | - | - | -
H2O Transport via Diffusion, periplasmatic | Water [periplasm] ⇌ Water [cytoplasm] | several | - | - | -
Mercury (Hg+2) ABC transporter, periplasmatic | ATP [cytoplasm] + Water [cytoplasm] + Hg2+ [cytoplasm] → ADP [cytoplasm] + proton [cytoplasm] + Hg2+ [periplasm] + hydrogenphosphate [cytoplasm] | several | - | - | -
Hg2+ diffusion extracellular to periplasm | Hg2+ [extracellular] ⇌ Hg2+ [periplasm] | several | - | - | -
Hypoxanthine diffusion extracellular to periplasm | Hypoxanthine [extracellular] ⇌ Hypoxanthine [periplasm] | several | - | - | -
Hypoxanthine Transport, periplasmatic | Hypoxanthine [periplasm] ⇌ Hypoxanthine [cytoplasm] | several | - | - | -
proton diffusion extracellular to periplasm | proton [extracellular] ⇌ proton [periplasm] | several | - | - | -
L-isoleucine diffusion extracellular to periplasm | L-isoleucine [extracellular] ⇌ L-isoleucine [periplasm] | several | - | - | -
L-isoleucine transport via ABC system, periplasmatic | ATP [cytoplasm] + Water [cytoplasm] + L-isoleucine [periplasm] → ADP [cytoplasm] + proton [cytoplasm] + L-isoleucine [cytoplasm] + hydrogenphosphate [cytoplasm] | several | - | - | -
potassium diffusion extracellular to periplasm | potassium [extracellular] ⇌ potassium [periplasm] | several | - | - | -
potassium transport via uniport reversible (facilitated diffusion), periplasmatic | potassium [periplasm] ⇌ potassium [cytoplasm] | several | - | - | -
potassium proton antiporter irreversible, periplasmatic | proton [periplasm] + potassium [cytoplasm] → proton [cytoplasm] + potassium [periplasm] | several | - | - | -
D-lactate diffusion extracellular to periplasm | D-lactate [extracellular] ⇌ D-lactate [periplasm] | several | - | - | -
D-Lactate Transport via Proton Symport, periplasmatic | proton [periplasm] + D-lactate [periplasm] ⇌ proton [cytoplasm] + D-lactate [cytoplasm] | several | - | - | -
L-lactate diffusion extracellular to periplasm | L-lactate [extracellular] ⇌ L-lactate [periplasm] | several | - | - | -
L-Lactate Reversible Transport via Proton Symport, periplasmatic | proton [periplasm] + L-lactate [periplasm] ⇌ proton [cytoplasm] + L-lactate [cytoplasm] | several | - | - | -
Lactose diffusion extracellular to periplasm | Lactose [extracellular] ⇌ Lactose [periplasm] | several | - | - | -
Lactose transport via PEP:Pyr PTS, periplasmatic | Lactose [periplasm] + Phosphoenolpyruvate [cytoplasm] → Lactose 6-phosphate [cytoplasm] + Pyruvate [cytoplasm] | several | - | - | -
L-leucine diffusion extracellular to periplasm | L-leucine [extracellular] ⇌ L-leucine [periplasm] | several | - | - | -
L-leucine transport via ABC system, periplasmatic | ATP [cytoplasm] + Water [cytoplasm] + L-leucine [periplasm] → ADP [cytoplasm] + proton [cytoplasm] + L-leucine [cytoplasm] + hydrogenphosphate [cytoplasm] | several | - | - | -
Maltose diffusion extracellular to periplasm | Maltose [extracellular] ⇌ Maltose [periplasm] | several | - | - | -
maltose transport via PEP:Pyr PTS, periplasmatic | Maltose [periplasm] + Phosphoenolpyruvate [cytoplasm] → Maltose 6-phosphate [cytoplasm] + Pyruvate [cytoplasm] | several | - | - | -
D-Mannose diffusion extracellular to periplasm | D-Mannose [extracellular] ⇌ D-Mannose [periplasm] | several | - | - | -
D-mannose transport via PEP:Pyr PTS, periplasmatic | D-Mannose [periplasm] + Phosphoenolpyruvate [cytoplasm] → D-Mannose 6-phosphate [cytoplasm] + Pyruvate [cytoplasm] | several | - | - | -
L-methionyl-L-alanine diffusion extracellular to periplasm | L-methionyl-L-alanine [extracellular] ⇌ L-methionyl-L-alanine [periplasm] | several | - | - | -
L-methionyl-L-alanine transport via ABC system, periplasmatic | ATP [cytoplasm] + Water [cytoplasm] + L-methionyl-L-alanine [periplasm] → ADP [cytoplasm] + proton [cytoplasm] + L-methionyl-L-alanine [cytoplasm] + hydrogenphosphate [cytoplasm] | several | - | - | -
L-methionine-R-sulfoxide diffusion extracellular to periplasm | L-methionine-R-sulfoxide [extracellular] ⇌ L-methionine-R-sulfoxide [periplasm] | several | - | - | -
L-methionine R-oxide transport via ABC system, periplasmatic | ATP [cytoplasm] + Water [cytoplasm] + L-methionine-R-sulfoxide [periplasm] → ADP [cytoplasm] + proton [cytoplasm] + L-methionine-R-sulfoxide [cytoplasm] + hydrogenphosphate [cytoplasm] | several | - | - | -
L-Methionine Sulfoxide diffusion extracellular to periplasm | L-Methionine Sulfoxide [extracellular] ⇌ L-Methionine Sulfoxide [periplasm] | several | - | - | -
L-methionine S-oxide transport via ABC system, periplasmatic | ATP [cytoplasm] + Water [cytoplasm] + L-Methionine Sulfoxide [periplasm] → ADP [cytoplasm] + proton [cytoplasm] + L-Methionine Sulfoxide [cytoplasm] + hydrogenphosphate [cytoplasm] | several | - | - | -
D-Methionine diffusion extracellular to periplasm | D-Methionine [extracellular] ⇌ D-Methionine [periplasm] | several | - | - | -
D-methionine transport via ABC system, periplasmatic | ATP [cytoplasm] + Water [cytoplasm] + D-Methionine [periplasm] → ADP [cytoplasm] + proton [cytoplasm] + D-Methionine [cytoplasm] + hydrogenphosphate [cytoplasm] | several | - | - | -
L-methionine diffusion extracellular to periplasm | L-methionine [extracellular] ⇌ L-methionine [periplasm] | several | - | - | -
L-methionine transport via ABC system, periplasmatic | ATP [cytoplasm] + Water [cytoplasm] + L-methionine [periplasm] → ADP [cytoplasm] + proton [cytoplasm] + L-methionine [cytoplasm] + hydrogenphosphate [cytoplasm] | several | - | - | -
magnesium diffusion extracellular to periplasm | magnesium [extracellular] ⇌ magnesium [periplasm] | several | - | - | -
magnesium transport via ABC system, periplasmatic | ATP [cytoplasm] + Water [cytoplasm] + magnesium [periplasm] → ADP [cytoplasm] + proton [cytoplasm] + magnesium [cytoplasm] + hydrogenphosphate [cytoplasm] | several | - | - | -
magnesium transport in/out via permease (no H+), periplasmatic | magnesium [cytoplasm] ⇌ magnesium [periplasm] | several | - | - | -
Mn2+ diffusion extracellular to periplasm | Mn2+ [extracellular] ⇌ Mn2+ [periplasm] | several | - | - | -
manganese transport via ABC system, periplasmatic | ATP [cytoplasm] + Water [cytoplasm] + Mn2+ [periplasm] → ADP [cytoplasm] + proton [cytoplasm] + Mn2+ [cytoplasm] + hydrogenphosphate [cytoplasm] | several | - | - | -
D-Mannitol diffusion extracellular to periplasm | D-Mannitol [extracellular] ⇌ D-Mannitol [periplasm] | several | - | - | -
mannitol transport via PEP:Pyr PTS, periplasmatic | D-Mannitol [periplasm] + Phosphoenolpyruvate [cytoplasm] → D-Mannitol 1-phosphate [cytoplasm] + Pyruvate [cytoplasm] | several | - | - | -
Menaquinone 7 diffusion extracellular to periplasm | Menaquinone 7 [extracellular] ⇌ Menaquinone 7 [periplasm] | several | - | - | -
Menaquinone secretion (menaquinone 7), periplasmatic | Menaquinone 7 [periplasm] → Menaquinone 7 [cytoplasm] | several | - | - | -
Sodium diffusion extracellular to periplasm | Sodium [extracellular] ⇌ Sodium [periplasm] | several | - | - | -
Nicotinic acid transport by proton symport reversible, periplasmatic | proton [cytoplasm] + Nicotinate [cytoplasm] ⇌ proton [periplasm] + Nicotinate [periplasm] | several | - | - | -
Nicotinate diffusion extracellular to periplasm | Nicotinate [extracellular] ⇌ Nicotinate [periplasm] | several | - | - | -
Nitrosochloramphenicol diffusion extracellular to periplasm | Nitrosochloramphenicol [extracellular] ⇌ Nitrosochloramphenicol [periplasm] | several | - | - | -
Nitrosochloramphenicol transport, reversible, hypothetical reaction, periplasmatic | Nitrosochloramphenicol [periplasm] ⇌ Nitrosochloramphenicol [cytoplasm] | several | - | - | -
Transport of Ammonium ion, periplasmatic | Ammonium [periplasm] ⇌ Ammonium [cytoplasm] | several | - | - | -
Ammonium diffusion extracellular to periplasm | Ammonium [extracellular] ⇌ Ammonium [periplasm] | several | - | - | -
Nitrazepam, Benzalin, Neozepam diffusion extracellular to periplasm | Nitrazepam, Benzalin, Neozepam [extracellular] ⇌ Nitrazepam, Benzalin, Neozepam [periplasm] | several | - | - | -
Nitrazepam transport, reversible, hypothetical reaction, periplasmatic | Nitrazepam, Benzalin, Neozepam [periplasm] ⇌ Nitrazepam, Benzalin, Neozepam [cytoplasm] | several | - | - | -
O2 transport in via diffusion, periplasmatic | O2 [periplasm] → O2 [cytoplasm] | several | - | - | -
O2 diffusion extracellular to periplasm | O2 [extracellular] ⇌ O2 [periplasm] | several | - | - | -
octadecanoate (n-C18:0) diffusion extracellular to periplasm | octadecanoate (n-C18:0) [extracellular] ⇌ octadecanoate (n-C18:0) [periplasm] | several | - | - | -
Octadecanoate transport via proton symport, periplasmatic | proton [periplasm] + octadecanoate (n-C18:0) [periplasm] → proton [cytoplasm] + octadecanoate (n-C18:0) [cytoplasm] | several | - | - | -
Lead diffusion extracellular to periplasm | Lead [extracellular] ⇌ Lead [periplasm] | several | - | - | -
Lead (Pb+2) ABC transporter, periplasmatic | ATP [cytoplasm] + Water [cytoplasm] + Lead [cytoplasm] → ADP [cytoplasm] + proton [cytoplasm] + Lead [periplasm] + hydrogenphosphate [cytoplasm] | several | - | - | -
Protoheme diffusion extracellular to periplasm | Protoheme [extracellular] ⇌ Protoheme [periplasm] | several | - | - | -
Heme transport via ABC system, periplasmatic | ATP [cytoplasm] + Water [cytoplasm] + Protoheme [periplasm] → ADP [cytoplasm] + proton [cytoplasm] + Protoheme [cytoplasm] + hydrogenphosphate [cytoplasm] | several | - | - | -
L-phenylalanine diffusion extracellular to periplasm | L-phenylalanine [extracellular] ⇌ L-phenylalanine [periplasm] | several | - | - | -
L-phenylalanine reversible transport via proton symport, periplasmatic | proton [periplasm] + L-phenylalanine [periplasm] ⇌ proton [cytoplasm] + L-phenylalanine [cytoplasm] | several | - | - | -
Phosphate Transport In/Out via Three Na+ Symporter, periplasmatic | 3 Sodium [periplasm] + hydrogenphosphate [periplasm] ⇌ 3 Sodium [cytoplasm] + hydrogenphosphate [cytoplasm] | several | - | - | -
hydrogenphosphate diffusion extracellular to periplasm | hydrogenphosphate [extracellular] ⇌ hydrogenphosphate [periplasm] | several | - | - | -
(R)-Pantothenate diffusion extracellular to periplasm | (R)-Pantothenate [extracellular] ⇌ (R)-Pantothenate [periplasm] | several | - | - | -
Pantothenate transport via ECF transporter, periplasmatic | ATP [cytoplasm] + Water [cytoplasm] + (R)-Pantothenate [periplasm] → ADP [cytoplasm] + proton [cytoplasm] + hydrogenphosphate [cytoplasm] + (R)-Pantothenate [cytoplasm] | several | - | - | -
L-proline diffusion extracellular to periplasm | L-proline [extracellular] ⇌ L-proline [periplasm] | several | - | - | -
L-proline transport via ABC system, periplasmatic | ATP [cytoplasm] + Water [cytoplasm] + L-proline [periplasm] → ADP [cytoplasm] + proton [cytoplasm] + hydrogenphosphate [cytoplasm] + L-proline [cytoplasm] | several | - | - | -
proline transporter, periplasmatic | Sodium [periplasm] + L-proline [periplasm] ⇌ Sodium [cytoplasm] + L-proline [cytoplasm] | several | - | - | -
Salicin diffusion extracellular to periplasm | Salicin [extracellular] ⇌ Salicin [periplasm] | several | - | - | -
salicin transport via PEP:Pyr PTS, periplasmatic | Phosphoenolpyruvate [cytoplasm] + Salicin [periplasm] → Pyruvate [cytoplasm] + Salicin 6-phosphate [cytoplasm] | several | - | - | -
D-glucitol diffusion extracellular to periplasm | D-glucitol [extracellular] ⇌ D-glucitol [periplasm] | several | - | - | -
D sorbitol transport via PEPPyr PTS, periplasmatic | Phosphoenolpyruvate [cytoplasm] + D-glucitol [periplasm] → Pyruvate [cytoplasm] + D-Sorbitol 6-phosphate [cytoplasm] | several | - | - | -
L-serine diffusion extracellular to periplasm | L-serine [extracellular] ⇌ L-serine [periplasm] | several | - | - | -
L-serine reversible transport via proton symport, periplasmatic | proton [periplasm] + L-serine [periplasm] ⇌ proton [cytoplasm] + L-serine [cytoplasm] | several | - | - | -
Siroheme diffusion extracellular to periplasm | Siroheme [extracellular] ⇌ Siroheme [periplasm] | several | - | - | -
Siroheme transport via ABC system, periplasmatic | ATP [cytoplasm] + Water [cytoplasm] + Siroheme [periplasm] → ADP [cytoplasm] + proton [cytoplasm] + hydrogenphosphate [cytoplasm] + Siroheme [cytoplasm] | several | - | - | -
sulfate diffusion extracellular to periplasm | sulfate [extracellular] ⇌ sulfate [periplasm] | several | - | - | -
sulfate transport via ABC system, periplasmatic | ATP [cytoplasm] + Water [cytoplasm] + sulfate [periplasm] → ADP [cytoplasm] + proton [cytoplasm] + hydrogenphosphate [cytoplasm] + sulfate [cytoplasm] | several | 3.6.3.25 | - | -
Spermidine diffusion extracellular to periplasm | Spermidine [extracellular] ⇌ Spermidine [periplasm] | several | - | - | -
spermidine transport via ABC system, periplasmatic | ATP [cytoplasm] + Water [cytoplasm] + Spermidine [periplasm] → ADP [cytoplasm] + proton [cytoplasm] + hydrogenphosphate [cytoplasm] + Spermidine [cytoplasm] | several | 3.6.3.31 | - | -
Succinate diffusion extracellular to periplasm | Succinate [extracellular] ⇌ Succinate [periplasm] | several | - | - | -
succinate transport via proton symport, periplasmatic | proton [periplasm] + Succinate [periplasm] ⇌ proton [cytoplasm] + Succinate [cytoplasm] | several | - | - | -
Sucrose diffusion extracellular to periplasm | Sucrose [extracellular] ⇌ Sucrose [periplasm] | several | - | - | -
sucrose transport via PEP:Pyr PTS, periplasmatic | Phosphoenolpyruvate [cytoplasm] + Sucrose [periplasm] → Pyruvate [cytoplasm] + Sucrose 6-phosphate [cytoplasm] | several | - | - | -
Thiamin diffusion extracellular to periplasm | Thiamin [extracellular] ⇌ Thiamin [periplasm] | several | - | - | -
thiamine transport via ABC system, periplasmatic | ATP [cytoplasm] + Water [cytoplasm] + Thiamin [periplasm] → ADP [cytoplasm] + proton [cytoplasm] + hydrogenphosphate [cytoplasm] + Thiamin [cytoplasm] | several | - | - | -
Trehalose diffusion extracellular to periplasm | Trehalose [extracellular] ⇌ Trehalose [periplasm] | several | - | - | -
trehalose transport via PEP:Pyr PTS, periplasmatic | Phosphoenolpyruvate [cytoplasm] + Trehalose [periplasm] → Pyruvate [cytoplasm] + alpha,alpha-Trehalose 6-phosphate [cytoplasm] | several | 2.7.1.69 | - | -
thiosulfate(2-) diffusion extracellular to periplasm | thiosulfate(2-) [extracellular] ⇌ thiosulfate(2-) [periplasm] | several | - | - | -
thiosulfate transport via ABC system, periplasmatic | ATP [cytoplasm] + Water [cytoplasm] + thiosulfate(2-) [periplasm] → ADP [cytoplasm] + proton [cytoplasm] + hydrogenphosphate [cytoplasm] + thiosulfate(2-) [cytoplasm] | several | 3.6.3.25 | - | -
tetradecanoate (n-C14:0) diffusion extracellular to periplasm | tetradecanoate (n-C14:0) [extracellular] ⇌ tetradecanoate (n-C14:0) [periplasm] | several | - | - | -
Tetradecanoate transport via proton symport, periplasmatic | proton [periplasm] + tetradecanoate (n-C14:0) [periplasm] → proton [cytoplasm] + tetradecanoate (n-C14:0) [cytoplasm] | several | - | - | -
L-tyrosine diffusion extracellular to periplasm | L-tyrosine [extracellular] ⇌ L-tyrosine [periplasm] | several | - | - | -
L-tyrosine reversible transport via proton symport, periplasmatic | proton [periplasm] + L-tyrosine [periplasm] ⇌ proton [cytoplasm] + L-tyrosine [cytoplasm] | several | - | - | -
uracil diffusion extracellular to periplasm | uracil [extracellular] ⇌ uracil [periplasm] | several | - | - | -
uracil transport in via proton symport reversible, periplasmatic | proton [periplasm] + uracil [periplasm] ⇌ proton [cytoplasm] + uracil [cytoplasm] | several | - | - | -
L-valine diffusion extracellular to periplasm | L-valine [extracellular] ⇌ L-valine [periplasm] | several | - | - | -
L-valine transport via ABC system, periplasmatic | ATP [cytoplasm] + Water [cytoplasm] + L-valine [periplasm] → ADP [cytoplasm] + proton [cytoplasm] + hydrogenphosphate [cytoplasm] + L-valine [cytoplasm] | several | - | - | -
Zinc diffusion extracellular to periplasm | Zinc [extracellular] ⇌ Zinc [periplasm] | several | - | - | -
zinc transport via ABC system, periplasmatic | ATP [cytoplasm] + Water [cytoplasm] + Zinc [periplasm] → ADP [cytoplasm] + proton [cytoplasm] + hydrogenphosphate [cytoplasm] + Zinc [cytoplasm] | several | 3.6.3.5 | - | -